Glycerophospholipid metabolism in Thermoactinomyces vulgaris NRRL F 5595
Subsystem of EMBL GEMs Thermoactinomyces vulgaris NRRL F 5595, a genome-scale metabolic model of Thermoactinomyces vulgaris NRRL F 5595. It holds 98 reactions and 13 genes.
The model file names no subsystems; reactions are grouped by the subsystem or pathway that their identifiers have in BiGG, VMH, KEGG or MetaCyc, so a group may be only a fragment of its pathway.

1. Acyl-(acyl carrier protein):phosphate acyltransferase (C12:0) (ACPPAT120)
   Dodecanoyl-ACP (n-C12:0ACP) + H+ + Phosphate -> Acyl carrier protein + Dodecanoly-phosphate (n-C12:0)  (cytosol)
   Genes: WP_022736376.1

2. Acyl-phosphate:glycerol-3-phosphate acyltransferase (C12:0) (APG3PAT120)
   Dodecanoly-phosphate (n-C12:0) + Glycerol 3-phosphate -> 1-dodecanoyl-sn-glycerol 3-phosphate + H+ + Phosphate  (cytosol)
   Genes: WP_022738445.1

3. 1-tetradecanoyl-sn-glycerol 3-phosphate O-acyltransferase (n-C12:0) (AGPAT120), EC 2.3.1.51
   1-dodecanoyl-sn-glycerol 3-phosphate + Dodecanoyl-ACP (n-C12:0ACP) -> Acyl carrier protein + 1,2-didodecanoyl-sn-glycerol 3-phosphate  (cytosol)

4. CDP-diacylglycerol synthetase (n-C12:0) (DASYN120), EC 2.7.7.41
   CTP + H+ + 1,2-didodecanoyl-sn-glycerol 3-phosphate -> CDP-1,2-didodecanoylglycerol + Diphosphate  (cytosol)
   Genes: WP_022737304.1

5. Phosphatidylserine syntase (n-C12:0) (PSSA120), EC 2.7.8.8
   CDP-1,2-didodecanoylglycerol + L-Serine -> CMP + H+ + Phosphatidylserine (didodecanoyl, n-C12:0)  (cytosol)
   Genes: WP_054095556.1

6. Phosphatidylserine decarboxylase (n-C12:0) (PSD120), EC 4.1.1.65
   H+ + Phosphatidylserine (didodecanoyl, n-C12:0) -> CO2 + Phosphatidylethanolamine (didodecanoyl, n-C12:0)  (cytosol)
   Genes: WP_054095949.1

7. Phosphatidate phosphatase (n-C12:0) (PAPA120)
   H2O + 1,2-didodecanoyl-sn-glycerol 3-phosphate -> 1,2-Diacyl-sn-glycerol (didodecanoyl, n-C12:0) + Phosphate  (cytosol)

8. Diacylglycerol kinase (n-C12:0) (DAGK120)
   1,2-Diacyl-sn-glycerol (didodecanoyl, n-C12:0) + ATP -> ADP + H+ + 1,2-didodecanoyl-sn-glycerol 3-phosphate  (cytosol)
   Genes: WP_022736644.1

9. Acyl-(acyl carrier protein):phosphate acyltransferase (C14:0) (ACPPAT140)
   H+ + Myristoyl-ACP (n-C14:0ACP) + Phosphate -> Acyl carrier protein + Tetradecanoyl-phosphate (n-C14:0)  (cytosol)
   Genes: WP_022736376.1

10. Acyl-phosphate:glycerol-3-phosphate acyltransferase (C14:0) (APG3PAT140)
   Glycerol 3-phosphate + Tetradecanoyl-phosphate (n-C14:0) -> 1-tetradecanoyl-sn-glycerol 3-phosphate + H+ + Phosphate  (cytosol)
   Genes: WP_022738445.1

11. 1-tetradecanoyl-sn-glycerol 3-phosphate O-acyltransferase (n-C14:0) (AGPAT140), EC 2.3.1.51
   1-tetradecanoyl-sn-glycerol 3-phosphate + Myristoyl-ACP (n-C14:0ACP) -> Acyl carrier protein + 1,2-ditetradecanoyl-sn-glycerol 3-phosphate  (cytosol)

12. CDP-diacylglycerol synthetase (n-C14:0) (DASYN140), EC 2.7.7.41
   CTP + H+ + 1,2-ditetradecanoyl-sn-glycerol 3-phosphate -> CDP-1,2-ditetradecanoylglycerol + Diphosphate  (cytosol)
   Genes: WP_022737304.1

13. Phosphatidylserine syntase (n-C14:0) (PSSA140)
   CDP-1,2-ditetradecanoylglycerol + L-Serine -> CMP + H+ + Phosphatidylserine (ditetradecanoyl, n-C14:0)  (cytosol)
   Genes: WP_054095556.1

14. Phosphatidylserine decarboxylase (n-C14:0) (PSD140)
   H+ + Phosphatidylserine (ditetradecanoyl, n-C14:0) -> CO2 + Phosphatidylethanolamine (ditetradecanoyl, n-C14:0)  (cytosol)
   Genes: WP_054095949.1

15. Acyl-(acyl carrier protein):phosphate acyltransferase (C14:1) (ACPPAT141)
   H+ + Phosphate + Cis-tetradec-7-enoyl-[acyl-carrier protein] (n-C14:1) -> Acyl carrier protein + Tetradecanoyl-phosphate (n-C14:1)  (cytosol)
   Genes: WP_022736376.1

16. Acyl-phosphate:glycerol-3-phosphate acyltransferase (C14:1) (APG3PAT141)
   Glycerol 3-phosphate + Tetradecanoyl-phosphate (n-C14:1) -> 1-tetradec-7-enoyl-sn-glycerol 3-phosphate + H+ + Phosphate  (cytosol)
   Genes: WP_022738445.1

17. 1-tetradec-7-enoyl-sn-glycerol 3-phosphate O-acyltransferase (n-C14:1) (AGPAT141), EC 2.3.1.51
   1-tetradec-7-enoyl-sn-glycerol 3-phosphate + Cis-tetradec-7-enoyl-[acyl-carrier protein] (n-C14:1) -> Acyl carrier protein + 1,2-ditetradec-7-enoyl-sn-glycerol 3-phosphate  (cytosol)

18. CDP-diacylglycerol synthetase (n-C14:1) (DASYN141), EC 2.7.7.41
   CTP + H+ + 1,2-ditetradec-7-enoyl-sn-glycerol 3-phosphate -> CDP-1,2-ditetradec-7-enoylglycerol + Diphosphate  (cytosol)

19. Phosphatidylserine syntase (n-C14:1) (PSSA141)
   CDP-1,2-ditetradec-7-enoylglycerol + L-Serine -> CMP + H+ + Phosphatidylserine (ditetradec-7-enoyl, n-C14:1)  (cytosol)
   Genes: WP_054095556.1

20. Phosphatidylserine decarboxylase (n-C14:1) (PSD141)
   H+ + Phosphatidylserine (ditetradec-7-enoyl, n-C14:1) -> CO2 + Phosphatidylethanolamine (ditetradec-7-enoyl, n-C14:1)  (cytosol)
   Genes: WP_054095949.1

21. Acyl-(acyl carrier protein):phosphate acyltransferase (C16:0) (ACPPAT160)
   H+ + Palmitoyl-ACP (n-C16:0ACP) + Phosphate -> Acyl carrier protein + Hexadecanoyl-phosphate (n-C16:0)  (cytosol)
   Genes: WP_022736376.1

22. Acyl-phosphate:glycerol-3-phosphate acyltransferase (C16:0) (APG3PAT160)
   Glycerol 3-phosphate + Hexadecanoyl-phosphate (n-C16:0) -> 1-hexadecanoyl-sn-glycerol 3-phosphate + H+ + Phosphate  (cytosol)
   Genes: WP_022738445.1

23. 1-hexadecanoyl-sn-glycerol 3-phosphate O-acyltransferase (n-C16:0) (AGPAT160), EC 2.3.1.51
   1-hexadecanoyl-sn-glycerol 3-phosphate + Palmitoyl-ACP (n-C16:0ACP) -> Acyl carrier protein + 1,2-dihexadecanoyl-sn-glycerol 3-phosphate  (cytosol)
   Genes: WP_054096511.1

24. CDP-diacylglycerol synthetase (n-C16:0) (DASYN160), EC 2.7.7.41
   CTP + H+ + 1,2-dihexadecanoyl-sn-glycerol 3-phosphate -> CDP-1,2-dihexadecanoylglycerol + Diphosphate  (cytosol)
   Genes: WP_022737304.1

25. Phosphatidylglycerol synthase (n-C16:0) (PGSA160), EC 2.7.8.5
   CDP-1,2-dihexadecanoylglycerol + Glycerol 3-phosphate -> CMP + H+ + Phosphatidylglycerophosphate (dihexadecanoyl, n-C16:0)  (cytosol)
   Genes: WP_022737409.1

26. Phosphatidylserine syntase (n-C16:0) (PSSA160), EC 2.7.8.8
   CDP-1,2-dihexadecanoylglycerol + L-Serine -> CMP + H+ + Phosphatidylserine (dihexadecanoyl, n-C16:0)  (cytosol)
   Genes: WP_054095556.1

27. Phosphatidylserine decarboxylase (n-C16:0) (PSD160), EC 4.1.1.65
   H+ + Phosphatidylserine (dihexadecanoyl, n-C16:0) -> CO2 + Phosphatidylethanolamine (dihexadecanoyl, n-C16:0)  (cytosol)
   Genes: WP_054095949.1

28. Acyl-(acyl carrier protein):phosphate acyltransferase (C16:1) (ACPPAT161)
   H+ + Cis-hexadec-9-enoyl-[acyl-carrier protein] (n-C16:1) + Phosphate -> Acyl carrier protein + Hexadecanoyl-phosphate (n-C16:1)  (cytosol)
   Genes: WP_022736376.1

29. Acyl-phosphate:glycerol-3-phosphate acyltransferase (C16:1) (APG3PAT161)
   Glycerol 3-phosphate + Hexadecanoyl-phosphate (n-C16:1) -> 1-hexadec-9-enoyl-sn-glycerol 3-phosphate + H+ + Phosphate  (cytosol)
   Genes: WP_022738445.1

30. 1-hexadec-7-enoyl-sn-glycerol 3-phosphate O-acyltransferase (n-C16:1) (AGPAT161), EC 2.3.1.51
   1-hexadec-9-enoyl-sn-glycerol 3-phosphate + Cis-hexadec-9-enoyl-[acyl-carrier protein] (n-C16:1) -> Acyl carrier protein + 1,2-dihexadec-9-enoyl-sn-glycerol 3-phosphate  (cytosol)
   Genes: WP_054096511.1

31. CDP-diacylglycerol synthetase (n-C16:1) (DASYN161), EC 2.7.7.41
   CTP + H+ + 1,2-dihexadec-9-enoyl-sn-glycerol 3-phosphate -> CDP-1,2-dihexadec-9-enoylglycerol + Diphosphate  (cytosol)
   Genes: WP_022737304.1

32. Phosphatidylglycerol synthase (n-C16:1) (PGSA161), EC 2.7.8.5
   CDP-1,2-dihexadec-9-enoylglycerol + Glycerol 3-phosphate -> CMP + H+ + Phosphatidylglycerophosphate (dihexadec-9-enoyl, n-C16:1)  (cytosol)
   Genes: WP_022737409.1

33. Phosphatidylglycerol phosphate phosphatase (n-C16:1) (PGPP161), EC 3.1.3.27
   H2O + Phosphatidylglycerophosphate (dihexadec-9-enoyl, n-C16:1) -> Phosphatidylglycerol (dihexadec-9-enoyl, n-C16:1) + Phosphate  (cytosol)

34. Phosphatidylserine syntase (n-C16:1) (PSSA161), EC 2.7.8.8
   CDP-1,2-dihexadec-9-enoylglycerol + L-Serine -> CMP + H+ + Phosphatidylserine (dihexadec-9-enoyl, n-C16:1)  (cytosol)
   Genes: WP_054095556.1

35. Phosphatidylserine decarboxylase (n-C16:1) (PSD161), EC 4.1.1.65
   H+ + Phosphatidylserine (dihexadec-9-enoyl, n-C16:1) -> CO2 + Phosphatidylethanolamine (dihexadec-9enoyl, n-C16:1)  (cytosol)
   Genes: WP_054095949.1

36. Acyl-(acyl carrier protein):phosphate acyltransferase (C18:0) (ACPPAT180)
   H+ + Octadecanoyl-ACP (n-C18:0ACP) + Phosphate -> Acyl carrier protein + Octadecanoyl-phosphate (n-C18:0)  (cytosol)
   Genes: WP_022736376.1

37. Acyl-phosphate:glycerol-3-phosphate acyltransferase (C18:0) (APG3PAT180)
   Glycerol 3-phosphate + Octadecanoyl-phosphate (n-C18:0) -> 1-octadecanoyl-sn-glycerol 3-phosphate + H+ + Phosphate  (cytosol)
   Genes: WP_022738445.1

38. 1-octadecanoyl-sn-glycerol 3-phosphate O-acyltransferase (n-C18:0) (AGPAT180), EC 2.3.1.51
   1-octadecanoyl-sn-glycerol 3-phosphate + Octadecanoyl-ACP (n-C18:0ACP) -> Acyl carrier protein + 1,2-dioctadecanoyl-sn-glycerol 3-phosphate  (cytosol)
   Genes: WP_054096511.1

39. CDP-diacylglycerol synthetase (n-C18:0) (DASYN180), EC 2.7.7.41
   CTP + H+ + 1,2-dioctadecanoyl-sn-glycerol 3-phosphate -> CDP-1,2-dioctadecanoylglycerol + Diphosphate  (cytosol)
   Genes: WP_022737304.1

40. Phosphatidylglycerol synthase (n-C18:0) (PGSA180), EC 2.7.8.5
   CDP-1,2-dioctadecanoylglycerol + Glycerol 3-phosphate -> CMP + H+ + Phosphatidylglycerophosphate (dioctadecanoyl, n-C18:0)  (cytosol)
   Genes: WP_022737409.1

41. Phosphatidylglycerol phosphate phosphatase (n-C18:0) (PGPP180), EC 3.1.3.27
   H2O + Phosphatidylglycerophosphate (dioctadecanoyl, n-C18:0) -> Phosphatidylglycerol (dioctadecanoyl, n-C18:0) + Phosphate  (cytosol)

42. Phosphatidylserine syntase (n-C18:0) (PSSA180), EC 2.7.8.8
   CDP-1,2-dioctadecanoylglycerol + L-Serine -> CMP + H+ + Phosphatidylserine (dioctadecanoyl, n-C18:0)  (cytosol)
   Genes: WP_054095556.1

43. Phosphatidylserine decarboxylase (n-C18:0) (PSD180), EC 4.1.1.65
   H+ + Phosphatidylserine (dioctadecanoyl, n-C18:0) -> CO2 + Phosphatidylethanolamine (dioctadecanoyl, n-C18:0)  (cytosol)
   Genes: WP_054095949.1

44. Acyl-(acyl carrier protein):phosphate acyltransferase (C18:1) (ACPPAT181)
   H+ + Cis-octadec-11-enoyl-[acyl-carrier protein] (n-C18:1) + Phosphate -> Acyl carrier protein + Octadecanoyl-phosphate (n-C18:1)  (cytosol)
   Genes: WP_022736376.1

45. Acyl-phosphate:glycerol-3-phosphate acyltransferase (C18:1) (APG3PAT181)
   Glycerol 3-phosphate + Octadecanoyl-phosphate (n-C18:1) -> 1-octadec-11-enoyl-sn-glycerol 3-phosphate + H+ + Phosphate  (cytosol)
   Genes: WP_022738445.1

46. 1-octadec-7-enoyl-sn-glycerol 3-phosphate O-acyltransferase (n-C18:1) (AGPAT181), EC 2.3.1.51
   1-octadec-11-enoyl-sn-glycerol 3-phosphate + Cis-octadec-11-enoyl-[acyl-carrier protein] (n-C18:1) -> Acyl carrier protein + 1,2-dioctadec-11-enoyl-sn-glycerol 3-phosphate  (cytosol)
   Genes: WP_054096511.1

47. CDP-diacylglycerol synthetase (n-C18:1) (DASYN181), EC 2.7.7.41
   CTP + H+ + 1,2-dioctadec-11-enoyl-sn-glycerol 3-phosphate -> CDP-1,2-dioctadec-11-enoylglycerol + Diphosphate  (cytosol)
   Genes: WP_022737304.1

48. Phosphatidylglycerol synthase (n-C18:1) (PGSA181), EC 2.7.8.5
   CDP-1,2-dioctadec-11-enoylglycerol + Glycerol 3-phosphate -> CMP + H+ + Phosphatidylglycerophosphate (dioctadec-11-enoyl, n-C18:1)  (cytosol)
   Genes: WP_022737409.1

49. Phosphatidylserine syntase (n-C18:1) (PSSA181), EC 2.7.8.8
   CDP-1,2-dioctadec-11-enoylglycerol + L-Serine -> CMP + H+ + Phosphatidylserine (dioctadec-11-enoyl, n-C18:1)  (cytosol)
   Genes: WP_054095556.1

50. Phosphatidylserine decarboxylase (n-C18:1) (PSD181), EC 4.1.1.65
   H+ + Phosphatidylserine (dioctadec-11-enoyl, n-C18:1) -> CO2 + Phosphatidylethanolamine (dioctadec-11-enoyl, n-C18:1)  (cytosol)
   Genes: WP_054095949.1

51. Diacylglycerol kinase (n-C18:0) (DAGK180)
   1,2-Diacyl-sn-glycerol (dioctadecanoyl, n-C18:0) + ATP -> ADP + H+ + 1,2-dioctadecanoyl-sn-glycerol 3-phosphate  (cytosol)
   Genes: WP_022736644.1

52. Glycerophosphodiester phosphodiesterase (Glycerophosphocholine) (GPDDA1), EC 3.1.4.46
   Sn-Glycero-3-phosphocholine + H2O -> Choline + Glycerol 3-phosphate + H+  (cytosol)
   Genes: WP_022738652.1 or WP_083464897.1

53. Glycerol-3-phosphate acyltransferase (C12:0) (G3PAT120), EC 2.3.1.15
   Dodecanoyl-ACP (n-C12:0ACP) + Glycerol 3-phosphate -> 1-dodecanoyl-sn-glycerol 3-phosphate + Acyl carrier protein  (cytosol)
   Genes: WP_022736376.1

54. Glycerol-3-phosphate acyltransferase (C14:0) (G3PAT140), EC 2.3.1.15
   Glycerol 3-phosphate + Myristoyl-ACP (n-C14:0ACP) -> 1-tetradecanoyl-sn-glycerol 3-phosphate + Acyl carrier protein  (cytosol)
   Genes: WP_022736376.1

55. Glycerol-3-phosphate acyltransferase (C16:0) (G3PAT160), EC 2.3.1.15
   Glycerol 3-phosphate + Palmitoyl-ACP (n-C16:0ACP) -> 1-hexadecanoyl-sn-glycerol 3-phosphate + Acyl carrier protein  (cytosol)
   Genes: WP_022736376.1

56. Glycerol-3-phosphate acyltransferase (C16:1) (G3PAT161), EC 2.3.1.15
   Glycerol 3-phosphate + Cis-hexadec-9-enoyl-[acyl-carrier protein] (n-C16:1) -> 1-hexadec-9-enoyl-sn-glycerol 3-phosphate + Acyl carrier protein  (cytosol)
   Genes: WP_022736376.1

57. Glycerol-3-phosphate acyltransferase (C18:0) (G3PAT180), EC 2.3.1.15
   Glycerol 3-phosphate + Octadecanoyl-ACP (n-C18:0ACP) -> 1-octadecanoyl-sn-glycerol 3-phosphate + Acyl carrier protein  (cytosol)
   Genes: WP_022736376.1

58. Glycerol-3-phosphate acyltransferase (C18:1) (G3PAT181), EC 2.3.1.15
   Glycerol 3-phosphate + Cis-octadec-11-enoyl-[acyl-carrier protein] (n-C18:1) -> 1-octadec-11-enoyl-sn-glycerol 3-phosphate + Acyl carrier protein  (cytosol)
   Genes: WP_022736376.1

59. Glycerol-3-phosphate dehydrogenase (NAD) (G3PD1), EC 1.1.1.94
   Glycerol 3-phosphate + NAD+ <-> Dihydroxyacetone phosphate + H+ + NADH  (cytosol)
   Genes: WP_022738446.1

60. Glycerol 3 phosphate dehydrogenase  menaquinone 7 (G3PD4)
   Glycerol 3-phosphate + Menaquinone 7 -> Dihydroxyacetone phosphate + Menaquinol 7  (cytosol)
   Genes: WP_022739199.1

61. Lysophospholipase L2 (2-acylglycerophosphotidate, n-C14:0) (LPLIPAL2A140), EC 3.1.1.5
   2-tetradecanoyl-sn-glycerol 3-phosphate + H2O -> Glycerol 3-phosphate + 2 H+ + Tetradecanoate (n-C14:0)  (cytosol)

62. Lysophospholipase L2 (2-acylglycerophosphoethanolamine, n-C14:0) (LPLIPAL2E140)
   2-Acyl-sn-glycero-3-phosphoethanolamine (n-C14:0) + H2O -> Sn-Glycero-3-phosphoethanolamine + H+ + Tetradecanoate (n-C14:0)  (cytosol)

63. Glycerophosphodiester phosphodiesterase (Glycerophosphoethanolamine) (GPDDA2), EC 3.1.4.46
   Sn-Glycero-3-phosphoethanolamine + H2O -> Ethanolamine + Glycerol 3-phosphate + H+  (cytosol)
   Genes: WP_022738652.1 or WP_083464897.1

64. Lysophospholipase L2 (2-acylglycerophosphoethanolamine, n-C14:1) (LPLIPAL2E141)
   2-Acyl-sn-glycero-3-phosphoethanolamine (n-C14:1) + H2O -> Sn-Glycero-3-phosphoethanolamine + H+ + Tetradecenoate (n-C14:1)  (cytosol)

65. 2-acyl-glycerophospho-glycerol acyltransferase (n-C14:1) (2AGPGAT141)
   2-Acyl-sn-glycero-3-phosphoglycerol (n-C14:1) + ATP + Tetradecenoate (n-C14:1) -> AMP + Phosphatidylglycerol (ditetradec-7-enoyl, n-C14:1) + Diphosphate  (cytosol)

66. Lysophospholipase L2 (2-acylglycerophosphoethanolamine, n-C16:0) (LPLIPAL2E160), EC 3.1.1.5
   2-Acyl-sn-glycero-3-phosphoethanolamine (n-C16:0) + H2O -> Sn-Glycero-3-phosphoethanolamine + H+ + Hexadecanoate (n-C16:0)  (cytosol)
   Genes: WP_054096554.1

67. 2-acyl-glycerophospho-glycerol acyltransferase (n-C16:0) (2AGPGAT160)
   2-Acyl-sn-glycero-3-phosphoglycerol (n-C16:0) + ATP + Hexadecanoate (n-C16:0) -> AMP + Phosphatidylglycerol (dihexadecanoyl, n-C16:0) + Diphosphate  (cytosol)

68. Lysophospholipase L2 (2-acylglycerophosphoethanolamine, n-C18:0) (LPLIPAL2E180), EC 3.1.1.5
   2-Acyl-sn-glycero-3-phosphoethanolamine (n-C18:0) + H2O -> Sn-Glycero-3-phosphoethanolamine + H+ + Octadecanoate (n-C18:0)  (cytosol)
   Genes: WP_054096554.1

69. Lysophospholipase L2 (2-acylglycerophosphoethanolamine, n-C18:1) (LPLIPAL2E181)
   2-Acyl-sn-glycero-3-phosphoethanolamine (n-C18:1) + H2O -> Sn-Glycero-3-phosphoethanolamine + H+ + Octadecenoate (n-C18:1)  (cytosol)

70. 2-acyl-glycerophospho-glycerol acyltransferase (n-C18:1) (2AGPGAT181)
   2-Acyl-sn-glycero-3-phosphoglycerol (n-C18:1) + ATP + Octadecenoate (n-C18:1) -> AMP + Phosphatidylglycerol (dioctadec-11-enoyl, n-C18:1) + Diphosphate  (cytosol)

71. Lysophospholipase L2 (2-acylglycerophosphoglycerol, n-C16:0) (LPLIPAL2G160)
   2-Acyl-sn-glycero-3-phosphoglycerol (n-C16:0) + H2O -> Glycerophosphoglycerol + H+ + Hexadecanoate (n-C16:0)  (cytosol)

72. Glycerophosphodiester phosphodiesterase (Glycerophosphoglycerol) (GPDDA4), EC 3.1.4.46
   Glycerophosphoglycerol + H2O -> Glycerol + Glycerol 3-phosphate + H+  (cytosol)
   Genes: WP_022738652.1 or WP_083464897.1

73. Lysophospholipase L2 (2-acylglycerophosphoglycerol, n-C16:1) (LPLIPAL2G161)
   2-Acyl-sn-glycero-3-phosphoglycerol (n-C16:1) + H2O -> Glycerophosphoglycerol + H+ + Hexadecenoate (n-C16:1)  (cytosol)

74. Lysophospholipase L2 (2-acylglycerophosphoglycerol, n-C18:1) (LPLIPAL2G181)
   2-Acyl-sn-glycero-3-phosphoglycerol (n-C18:1) + H2O -> Glycerophosphoglycerol + H+ + Octadecenoate (n-C18:1)  (cytosol)

75. Phosphatidylglycerol phosphate phosphatase (periplasm, n-C16:0) (PGPP160pp), EC 3.1.3.27
   H2O + Phosphatidylglycerophosphate (dihexadecanoyl, n-C16:0) -> Phosphatidylglycerol (dihexadecanoyl, n-C16:0) + Phosphate  (periplasm)

76. Phospholipase A1 (phosphatidylglycerol, n-C16:0) (periplasm) (PLIPA1G160pp)
   H2O + Phosphatidylglycerol (dihexadecanoyl, n-C16:0) -> 2-Acyl-sn-glycero-3-phosphoglycerol (n-C16:0) + H+ + Hexadecanoate (n-C16:0)  (periplasm)

77. Phosphatidylglycerol phosphate phosphatase (periplasm, n-C18:0) (PGPP180pp), EC 3.1.3.27
   H2O + Phosphatidylglycerophosphate (dioctadecanoyl, n-C18:0) -> Phosphatidylglycerol (dioctadecanoyl, n-C18:0) + Phosphate  (periplasm)

78. Cardiolipin synthase (periplasmic, n-C18:0) (CLPNS180pp)
   2 Phosphatidylglycerol (dioctadecanoyl, n-C18:0) <-> Cardiolipin (tetraoctadecanoyl, n-C18:0) + Glycerol  (periplasm)

79. Cardiolipin hydrolase (periplasm, n-C18:0) (CLPNH180pp)
   Cardiolipin (tetraoctadecanoyl, n-C18:0) + H2O -> H+ + 1,2-dioctadecanoyl-sn-glycerol 3-phosphate + Phosphatidylglycerol (dioctadecanoyl, n-C18:0)  (periplasm)

80. Phosphatidate phosphatase (periplasmic, n-C18:0) (PAPA180pp)
   H2O + 1,2-dioctadecanoyl-sn-glycerol 3-phosphate -> 1,2-Diacyl-sn-glycerol (dioctadecanoyl, n-C18:0) + Phosphate  (periplasm)

81. Phospholipase A2 (phosphatidate, n-C18:0) (periplasm) (PLIPA2A180pp), EC 3.1.1.4
   H2O + 1,2-dioctadecanoyl-sn-glycerol 3-phosphate -> 1-octadecanoyl-sn-glycerol 3-phosphate + H+ + Octadecanoate (n-C18:0)  (periplasm)

82. Lysophospholipase L1 (2-acylglycerophosphotidate, n-C18:0) (periplasm) (LPLIPAL1A180pp), EC 3.1.1.5
   1-octadecanoyl-sn-glycerol 3-phosphate + H2O -> Glycerol 3-phosphate + H+ + Octadecanoate (n-C18:0)  (periplasm)

83. Phosphatidylglycerol phosphate phosphatase (periplasm, n-C18:1) (PGPP181pp), EC 3.1.3.27
   H2O + Phosphatidylglycerophosphate (dioctadec-11-enoyl, n-C18:1) -> Phosphatidylglycerol (dioctadec-11-enoyl, n-C18:1) + Phosphate  (periplasm)

84. Phospholipase A1 (phosphatidylglycerol, n-C18:1) (periplasm) (PLIPA1G181pp)
   H2O + Phosphatidylglycerol (dioctadec-11-enoyl, n-C18:1) -> 2-Acyl-sn-glycero-3-phosphoglycerol (n-C18:1) + H+ + Octadecenoate (n-C18:1)  (periplasm)

85. Phospholipase A1 (phosphatidate, n-C14:0) (periplasm) (PLIPA1A140pp), EC 3.1.1.32
   H2O + 1,2-ditetradecanoyl-sn-glycerol 3-phosphate -> 2-tetradecanoyl-sn-glycerol 3-phosphate + Tetradecanoate (n-C14:0)  (periplasm)

86. Phospholipase A1 (phosphatidylethanolamine, n-C14:0) (periplasm) (PLIPA1E140pp)
   H2O + Phosphatidylethanolamine (ditetradecanoyl, n-C14:0) -> 2-Acyl-sn-glycero-3-phosphoethanolamine (n-C14:0) + H+ + Tetradecanoate (n-C14:0)  (periplasm)

87. Phospholipase A1 (phosphatidylethanolamine, n-C14:1) (periplasm) (PLIPA1E141pp)
   H2O + Phosphatidylethanolamine (ditetradec-7-enoyl, n-C14:1) -> 2-Acyl-sn-glycero-3-phosphoethanolamine (n-C14:1) + H+ + Tetradecenoate (n-C14:1)  (periplasm)

88. Phospholipase A1 (phosphatidylethanolamine, n-C16:0) (periplasm) (PLIPA1E160pp), EC 3.1.1.32
   H2O + Phosphatidylethanolamine (dihexadecanoyl, n-C16:0) -> 2-Acyl-sn-glycero-3-phosphoethanolamine (n-C16:0) + H+ + Hexadecanoate (n-C16:0)  (periplasm)

89. Phospholipase A1 (phosphatidylethanolamine, n-C18:0) (periplasm) (PLIPA1E180pp), EC 3.1.1.32
   H2O + Phosphatidylethanolamine (dioctadecanoyl, n-C18:0) -> 2-Acyl-sn-glycero-3-phosphoethanolamine (n-C18:0) + H+ + Octadecanoate (n-C18:0)  (periplasm)

90. Phospholipase A1 (phosphatidylethanolamine, n-C18:1) (periplasm) (PLIPA1E181pp)
   H2O + Phosphatidylethanolamine (dioctadec-11-enoyl, n-C18:1) -> 2-Acyl-sn-glycero-3-phosphoethanolamine (n-C18:1) + H+ + Octadecenoate (n-C18:1)  (periplasm)

91. Phospholipase A1 (phosphatidylglycerol, n-C14:1) (periplasm) (PLIPA1G141pp)
   H2O + Phosphatidylglycerol (ditetradec-7-enoyl, n-C14:1) -> 2-Acyl-sn-glycero-3-phosphoglycerol (n-C14:1) + H+ + Tetradecenoate (n-C14:1)  (periplasm)

92. Phospholipase A1 (phosphatidylglycerol, n-C16:1) (periplasm) (PLIPA1G161pp)
   H2O + Phosphatidylglycerol (dihexadec-9-enoyl, n-C16:1) -> 2-Acyl-sn-glycero-3-phosphoglycerol (n-C16:1) + H+ + Hexadecenoate (n-C16:1)  (periplasm)

93. Phospholipase A2 (phosphatidate, n-C12:0) (periplasm) (PLIPA2A120pp), EC 3.1.1.4
   H2O + 1,2-didodecanoyl-sn-glycerol 3-phosphate -> 1-dodecanoyl-sn-glycerol 3-phosphate + Dodecanoate (n-C12:0) + H+  (periplasm)

94. Lysophospholipase L1 (2-acylglycerophosphotidate, n-C12:0) (periplasm) (LPLIPAL1A120pp), EC 3.1.1.5
   1-dodecanoyl-sn-glycerol 3-phosphate + H2O -> Dodecanoate (n-C12:0) + Glycerol 3-phosphate + H+  (periplasm)

95. Phospholipase A2 (phosphatidylethanolamine, n-C12:0) (periplasm) (PLIPA2E120pp)
   H2O + Phosphatidylethanolamine (didodecanoyl, n-C12:0) -> 1-Acyl-sn-glycero-3-phosphoethanolamine (n-C12:0) + Dodecanoate (n-C12:0) + H+  (periplasm)

96. Lysophospholipase L1 (2-acylglycerophosphoethanolamine, n-C12:0) (periplasm) (LPLIPAL1E120pp)
   1-Acyl-sn-glycero-3-phosphoethanolamine (n-C12:0) + H2O -> Dodecanoate (n-C12:0) + Sn-Glycero-3-phosphoethanolamine + H+  (periplasm)

97. Phospholipase A2 (phosphatidylethanolamine, n-C16:1) (periplasm) (PLIPA2E161pp)
   H2O + Phosphatidylethanolamine (dihexadec-9enoyl, n-C16:1) -> 1-Acyl-sn-glycero-3-phosphoethanolamine (n-C16:1) + H+ + Hexadecenoate (n-C16:1)  (periplasm)

98. Lysophospholipase L1 (2-acylglycerophosphoethanolamine, n-C16:1) (periplasm) (LPLIPAL1E161pp)
   1-Acyl-sn-glycero-3-phosphoethanolamine (n-C16:1) + H2O -> Sn-Glycero-3-phosphoethanolamine + H+ + Hexadecenoate (n-C16:1)  (periplasm)

Genes: WP_022736376.1, WP_054096511.1, WP_022738445.1, WP_022736644.1, WP_022737304.1, WP_022738446.1, WP_022739199.1, WP_022738652.1, WP_083464897.1, WP_054096554.1, WP_022737409.1, WP_054095949.1, WP_054095556.1